Phospholipid metabolism in Filibacter tadaridae

Class: Lipid metabolism. Proteins placed by automatic annotation (unreviewed entries).

Member: acyl phosphate:glycerol-3-phosphate acyltransferase (EC 2.3.1.275). Genes: plsY_2 (FILTAD_00610, A0A3P5WSM3), plsY_1 (FILTAD_00531, A0A3P5WYE5), plsY_3 (FILTAD_01900, A0A3P5X0K3)
  an acyl phosphate + sn-glycerol 3-phosphate = a 1-acyl-sn-glycero-3-phosphate + phosphate [RHEA:34075]
Member: phosphate acyltransferase (EC 2.3.1.274). Genes: plsX (FILTAD_02344, A0A3P5XFZ1)
  a fatty acyl-[ACP] + phosphate = an acyl phosphate + holo-[ACP] [RHEA:42292]
